A KEGG organism pathway
Organism: Metapseudomonas lalkuanensis (Prokaryotes > Bacteria > other Gammaproteobacteria > Metapseudomonas)
Derived from the reference map by orthology, which does not show that the pathway is active here.

Genes
  mutS (FXN65_21780): DNA mismatch repair protein MutS [K03555]
  mutL (FXN65_25390): DNA mismatch repair endonuclease MutL [K03572]
  FXN65_17720: ATP-dependent helicase [K03657; EC 5.6.2.4]
  uvrD (FXN65_27535): DNA helicase II [K03657; EC 5.6.2.4]
  sbcB (FXN65_05665): exodeoxyribonuclease I [K01141; EC 3.1.11.1]
  FXN65_05405: exodeoxyribonuclease VII large subunit [K03601; EC 3.1.11.6]
  FXN65_03390: exodeoxyribonuclease VII small subunit [K03602; EC 3.1.11.6]
  recJ (FXN65_22310): single-stranded-DNA-specific exonuclease RecJ [K07462; EC 3.1.-.-]
  FXN65_03070: single-stranded DNA-binding protein [K03111]
  dnaE (FXN65_21870): DNA polymerase III subunit alpha [K02337; EC 2.7.7.7]
  dnaN (FXN65_00010): DNA polymerase III subunit beta [K02338; EC 2.7.7.7]
  FXN65_18895: DNA polymerase III subunit gamma/tau [K02343; EC 2.7.7.7]
  FXN65_03675: DNA polymerase III subunit delta [K02340; EC 2.7.7.7]
  FXN65_18585: DNA polymerase III subunit delta' [K02341; EC 2.7.7.7]
  FXN65_02215: 3'-5' exonuclease [K02342; EC 2.7.7.7]
  FXN65_03870: 3'-5' exonuclease [K02342; EC 2.7.7.7]
  dnaQ (FXN65_17945): DNA polymerase III subunit epsilon [K02342; EC 2.7.7.7]
  FXN65_05210: DNA polymerase III subunit chi [K02339; EC 2.7.7.7]
  ligB (FXN65_01740): NAD-dependent DNA ligase LigB [K01972; EC 6.5.1.2]
  ligA (FXN65_19000): NAD-dependent DNA ligase LigA [K01972; EC 6.5.1.2]

This pathway is Mismatch repair - Metapseudomonas lalkuanensis.
KEGG pathway plal03430
Class: Genetic Information Processing > Replication and repair
